L-asparagine biosynthesis in Salinimicrobium catena

Class: Amino-acid biosynthesis. Proteins placed by automatic annotation (unreviewed entries).

Sub-pathway: L-asparagine from L-aspartate (ammonia route)
Step 1 of 1: aspartate--ammonia ligase (EC 6.3.1.1). Genes: asnA (SAMN04488034_10949, A0A1H5P5X6)
  L-aspartate + NH4(+) + ATP = L-asparagine + AMP + diphosphate + H(+) [RHEA:11372]
